TRIM9: predicted functional interactions
Reactome functional interaction network. Organism: Homo sapiens.

TRIM9 has a predicted functional interaction (classifier score) with ARIH1 (0.89), RNF166 (0.91).